Biosynthesis of various plant secondary metabolites - Haloarcula hispanica N601
KEGG pathway hhn00999
Organism: Haloarcula hispanica N601 (Prokaryotes > Archaea > Methanobacteriota > Haloarcula)
Derived from the reference map by orthology, which does not show that the pathway is active here.
Class: Metabolism > Biosynthesis of other secondary metabolites

[Reactions]
L-Methionine => S-Adenosyl-L-methionine. Orthophosphate + Diphosphate + S-Adenosyl-L-methionine <=> ATP + L-Methionine + H2O (R00177, EC 2.5.1.6). Catalysed by S-adenosylmethionine synthetase: HISP_09320.
cis-beta-D-Glucosyl-2-hydroxycinnamate => cis-2-Hydroxycinnamate. cis-beta-D-Glucosyl-2-hydroxycinnamate + H2O <=> cis-2-Hydroxycinnamate + D-Glucose (R04998, EC 3.2.1.21). Catalysed by beta-glucosidase: HISP_04760, HISP_08780.
3-Dehydroshikimate => 3,5-Dehydroshikimate. 3-Dehydroshikimate + NADP+ <=> 3,5-Dehydroshikimate + NADPH + H+ (R12885, EC 1.1.1.25). Catalysed by shikimate dehydrogenase: HISP_06935.
